L-methionine biosynthesis via salvage pathway in Halopseudomonas xinjiangensis

Class: Amino-acid biosynthesis. Proteins placed by automatic annotation (unreviewed entries).

Sub-pathway: L-methionine from S-methyl-5-thio-alpha-D-ribose 1-phosphate
Step 1 of 6: S-methyl-5-thioribose-1-phosphate isomerase (EC 5.3.1.23). Genes: mtnA (SAMN05216421_1850, A0A1H1TNI1)
  5-(methylsulfanyl)-alpha-D-ribose 1-phosphate = 5-(methylsulfanyl)-D-ribulose 1-phosphate [RHEA:19989]
  5-deoxy-alpha-D-ribose 1-phosphate = 5-deoxy-D-ribulose 1-phosphate [RHEA:61296]
